One subsystem of EMBL GEMs Hymenobacter sedentarius DG5B, a genome-scale metabolic model of Hymenobacter sedentarius DG5B: 3 reactions and 1 gene.
The model file names no subsystems; reactions are grouped by the subsystem or pathway that their identifiers have in BiGG, VMH, KEGG or MetaCyc, so a group may be only a fragment of its pathway.

1. FmnRD dependent monooxygenase  methanesulfonate
   Methanesulfonate + O2 + Flavin mononucleotide reduced → Formaldehyde + FMN + H+ + H2O + Sulfite  (cytosol)
   Genes: WP_068193975.1

2. FMN dependent monooxygenase  hexanesulfonate
   O2 + Flavin mononucleotide reduced + Hexanesulfonate → FMN + H+ + H2O + Sulfite + Hexanal  (cytosol)
   Genes: WP_068193975.1

3. FMN dependent monooxygenase  taurine
   O2 + Taurine + Flavin mononucleotide reduced → FMN + H+ + H2O + Sulfite + Aminoacetaldehyde  (cytosol)
   Genes: WP_068193975.1

Subsystem: Phosphate and sulfur